Valine Biosynthesis (SMP0392652, PW402333)

Organism: Escherichia coli (strain SE11)
Category: Metabolite Pathway / Metabolic
Propagated by homology from SMP0000832

Summary
The pathway of valine biosynthesis starts with pyruvic acid interacting with a hydrogen ion through a acetolactate synthase / acetohydroxybutanoate synthase or a acetohydroxybutanoate synthase / acetolactate synthase resulting in the release of carbon dioxide and (S)-2-acetolactate. The latter compound then interacts with a hydrogen ion through an NADPH driven acetohydroxy acid isomeroreductase resulting in the release of a NADP and an (R) 2,3-dihydroxy-3-methylvalerate. The latter compound is then dehydrated by a dihydroxy acid dehydratase resulting in the release of water and isovaleric acid. Isovaleric acid interacts with an L-glutamic acid through a Valine Transaminase resulting in a oxoglutaric acid and an L-valine. L-valine is then transported into the periplasmic space through a L-valine efflux transporter.

Proteins
Transporter; Amino acid ABC transporter permease; Aminodeoxychorismate lyase; Zinc transporter zupT; Phosphogluconate dehydratase; Pyruvate dehydrogenase

Genes in the diagram
ECSE_2936, ECSE_2935, ECSE_0080, ECSE_3954, ECSE_1160, zupT, edd

Compounds and other labels in the diagram
(R)-2,3-Dihydroxy-isovalerate; (S)-2-Acetolactate; Carbon dioxide; Hydrogen Ion; Isovaleric acid; L-Glutamic acid; L-Valine; NADP; NADPH; Oxoglutaric acid; Pyruvic acid; Water

Reactions among these elements
1. 2 Pyruvic acid => (S)-2-Acetolactate + Carbon dioxide; catalyst: acetolactate synthase